A KEGG organism pathway
Organism: Novibacillus thermophilus (Prokaryotes > Bacteria > Bacilli > Novibacillus)
Projected from a reference pathway through KEGG orthologs, so not all of it need apply to this organism.

## Interactions and regulation (reference wiring, genes placed by orthology)
D-Glucose is linked to B0W44_10310 [crr] (relation type not given).
B0W44_10310 [crr] is linked to D-Glucose 6-phosphate (relation type not given).
N-Acetyl-D-glucosamine is linked to B0W44_10320 [nagE] (relation type not given).
B0W44_10320 [nagE] is linked to N-Acetyl-D-glucosamine 6-phosphate (relation type not given).
Maltose/D-Glucose is linked to B0W44_10310 [crr] (relation type not given).
B0W44_10310 [crr] is linked to Maltose 6'-phosphate/D-Glucose 6-phosphate (relation type not given).
Arbutin/Salicin/Cellobiose is linked to B0W44_10310 [crr] (relation type not given).
B0W44_10310 [crr] is linked to Arbutin 6-phosphate/Salicin 6-phosphate/6-Phospho-beta-D-glucosyl-(1,4)-D-glucose (relation type not given).
alpha,alpha-Trehalose is linked to the complex of B0W44_12820 [treB] + B0W44_10310 [crr] (relation type not given).
The complex of B0W44_12820 [treB] + B0W44_10310 [crr] is linked to alpha,alpha'-Trehalose 6-phosphate (relation type not given).
N-Acetylmuramate is linked to B0W44_10310 [crr] (relation type not given).
B0W44_10310 [crr] is linked to N-Acetylmuramic acid 6-phosphate (relation type not given).
D-Sorbitol is linked to the complex of B0W44_10565 [srlE] + B0W44_10570 [srlB] + B0W44_10560 [srlA] (relation type not given).
The complex of B0W44_10565 [srlE] + B0W44_10570 [srlB] + B0W44_10560 [srlA] is linked to Sorbitol 6-phosphate (relation type not given).
Galactitol is linked to the complex of B0W44_12760 [gatB]/B0W44_10530 [gatB] + B0W44_10535 [gatC]/B0W44_12765 [gatC] + B0W44_12755 [gatA]/B0W44_10525 [gatA] (relation type not given).
The complex of B0W44_12760 [gatB]/B0W44_10530 [gatB] + B0W44_10535 [gatC]/B0W44_12765 [gatC] + B0W44_12755 [gatA]/B0W44_10525 [gatA] is linked to Galactitol 1-phosphate (relation type not given).
Mannitol is linked to B0W44_12375 [cmtB]/B0W44_12365 [mtlA] (relation type not given).
B0W44_12375 [cmtB]/B0W44_12365 [mtlA] is linked to D-Mannitol 1-phosphate (relation type not given).
Ascorbate is linked to the complex of B0W44_11260 [ulaA]/B0W44_08135 [ulaA] + B0W44_11250 [ulaC] + B0W44_11255 [ulaB]/B0W44_08130 [ulaB] (relation type not given).
The complex of B0W44_11260 [ulaA]/B0W44_08135 [ulaA] + B0W44_11250 [ulaC] + B0W44_11255 [ulaB]/B0W44_08130 [ulaB] is linked to L-Ascorbate 6-phosphate (relation type not given).
Cellobiose/Chitobiose is linked to the complex of B0W44_03420 [celB]/B0W44_06020 [celB] + B0W44_03415 [celA]/B0W44_06015 [celA] + celC/B0W44_03430 [celC] (relation type not given).
The complex of B0W44_03420 [celB]/B0W44_06020 [celB] + B0W44_03415 [celA]/B0W44_06015 [celA] + celC/B0W44_03430 [celC] is linked to N,N'-Diacetylchitobiose 6'-phosphate/6-Phospho-beta-D-glucosyl-(1,4)-D-glucose (relation type not given).

## Genes
B0W44_10990: phosphoenolpyruvate--protein phosphotransferase [K08483; EC 2.7.3.9]
B0W44_10310: PTS glucose transporter subunit IIA [K02777; EC 2.7.1.-]
B0W44_10320: PTS glucose transporter subunit IIBC [K02804; EC 2.7.1.193]
B0W44_12820: PTS trehalose transporter subunit IIBC [K02819; EC 2.7.1.201]
B0W44_12375: PTS mannitol transporter subunit IIA [K02798; EC 2.7.1.197]
B0W44_12365: PTS mannitol transporter subunit IIBC [K02800; EC 2.7.1.197]
B0W44_03430: PTS lactose/cellobiose transporter subunit IIA [K02759; EC 2.7.1.196, 2.7.1.205]
celC (B0W44_06025): PTS cellobiose transporter subunit IIA [K02759; EC 2.7.1.196, 2.7.1.205]
B0W44_03415: PTS sugar transporter subunit IIB [K02760; EC 2.7.1.196, 2.7.1.205]
B0W44_06015: PTS sugar transporter subunit IIB [K02760; EC 2.7.1.196, 2.7.1.205]
B0W44_03420: PTS system, cellobiose-specific IIC component [K02761]
B0W44_06020: PTS system, cellobiose-specific IIC component [K02761]
B0W44_10570: hypothetical protein [K02781; EC 2.7.1.198]
B0W44_10565: PTS sorbitol transporter subunit IIB [K02782; EC 2.7.1.198]
B0W44_10560: PTS sorbitol transporter subunit IIC [K02783]
B0W44_12755: PTS sugar transporter subunit IIA [K02773; EC 2.7.1.200]
B0W44_10525: hypothetical protein [K02773; EC 2.7.1.200]
B0W44_12760: PTS galactitol transporter subunit IIB [K02774; EC 2.7.1.200]
B0W44_10530: PTS galactitol transporter subunit IIB [K02774; EC 2.7.1.200]
B0W44_10535: PTS galactitol transporter subunit IIC [K02775]
B0W44_12765: PTS galactitol transporter subunit IIC [K02775]
B0W44_11250: hypothetical protein [K02821; EC 2.7.1.194]
B0W44_11255: hypothetical protein [K02822; EC 2.7.1.194]
B0W44_08130: PTS ascorbate transporter subunit IIB [K02822; EC 2.7.1.194]
B0W44_11260: PTS ascorbate transporter subunit IIC [K03475]
B0W44_08135: PTS ascorbate transporter subunit IIC [K03475]

This pathway is Phosphotransferase system (PTS) - Novibacillus thermophilus.
KEGG pathway ntr02060
Class: Environmental Information Processing > Membrane transport

The phosphoenolpyruvate (PEP)-dependent phosphotransferase system (PTS) is a major mechanism used by bacteria for uptake of carbohydrates, particularly hexoses, hexitols, and disaccharides, where the source of energy is from PEP. The PTS consists of two general components, enzyme I (EI) and histidine phosphocarrier protein (HPr), and of membrane-bound sugar specific permeases (enzymes II). Each enzyme II (EII) complex consists of one or two hydrophobic integral membrane domains (domains C and D) and two hydrophilic domains (domains A and B). EII complexes may exist as distinct proteins or as a single multidomain protein. The PTS catalyzes the uptake of carbohydrates and their conversion into their respective phosphoesters during transport. There are four successive phosphoryl transfers in the PTS. Initial autophosphorylation of EI, using PEP as a substrate, is followed by transfer of the phosphoryl group from EI to HPr. EIIA catalyzes the self-phosphoryl transfer from HPr after which the phosphoryl group is transferred to histidine or cysteine residues of EIIB. The sugar is transported through the membrane-bound EIIC and is phosphorylated by the appropriate sugar-specific EIIB.
